Transcriptional misregulation in cancer - Pteronotus mesoamericanus (Parnell's mustached bat)
KEGG pathway ppam05202
Organism: Pteronotus mesoamericanus (Parnell's mustached bat) (Eukaryotes > Animals > Mammals > Chiroptera)
Derived from the reference map by orthology, which does not show that the pathway is active here.
Class: Human Diseases > Cancer: overview

In tumor cells, genes encoding transcription factors (TFs) are often amplified, deleted, rearranged via chromosomal translocation and inversion, or subjected to point mutations that result in a gain- or loss-of- function. In hematopoietic cancers and solid tumors, the translocations and inversions increase or deregulate transcription of the oncogene. Recurrent chromosome translocations generate novel fusion oncoproteins, which are common in myeloid cancers and soft-tissue sarcomas. The fusion proteins have aberrant transcriptional function compared to their wild-type counterparts. These fusion transcription factors alter expression of target genes, and thereby result in a variety of altered cellular properties that contribute to the tumourigenic process.

## Interactions and regulation (reference wiring, genes placed by orthology)
SP1 binds ZBTB17.
CEBPA induces expression of PER2.
LYL1 binds TCF3.
SPI1 induces expression of CD14, ITGAM and FCGR1A.
RXRA/RXRB/RXRG binds PPARG.
SIN3A binds NCOR1.
NFKBIZ binds NFKB1/RELA.

## Genes
IGF1R (129061268): insulin-like growth factor 1 receptor isoform X1 [K05087; EC 2.7.10.1]
CCNA2 (129061281): cyclin-A2 [K06627]
MLLT1 (129061526): protein ENL isoform X1 [K15187]
SMAD1 (129061982): mothers against decapentaplegic homolog 1 [K04676]
129062067: histone H3, embryonic-like [K11253]
PRCC (129062096): proline-rich protein PRCC [K13105]
SLC45A3 (129062258): solute carrier family 45 member 3 [K15379]
ELK4 (129062352): ETS domain-containing protein Elk-4 [K04376]
NTRK1 (129062360): high affinity nerve growth factor receptor isoform X1 [K03176; EC 2.7.10.1]
LYL1 (129062537): protein lyl-1 [K15604]
WNT16 (129062854): protein Wnt-16 [K01558]
HOXA11 (129062969): homeobox protein Hox-A11 [K21951]
CDK14 (129063125): cyclin-dependent kinase 14 isoform X1 [K08821; EC 2.7.11.22]
129063327: histone H3.3A-like [K11253]
MET (129063382): hepatocyte growth factor receptor isoform X1 [K05099; EC 2.7.10.1]
HOXA10 (129063408): homeobox protein Hox-A10 [K17443]
ETV1 (129063420): ETS translocation variant 1 isoform X1 [K09431]
HOXA9 (129063421): homeobox protein Hox-A9 [K21950]
IL6 (129063428): interleukin-6 [K05405]
FCGR1A (129063716): high affinity immunoglobulin gamma Fc receptor I [K06498]
129063774: histone H3.1 [K11253]
129063775: histone H3.1 [K11253]
129063866: uncharacterized protein LOC129063866 [K11253]
129063876: histone H3 [K11253]
PML (129064051): protein PML isoform X1 [K10054; EC 2.3.2.-]
SPINT1 (129064059): LOW QUALITY PROTEIN: kunitz-type protease inhibitor 1 [K15619]
SIN3A (129064243): paired amphipathic helix protein Sin3a [K11644]
129064363: histone H3.3A-like [K11253]
PLAT (129064678): LOW QUALITY PROTEIN: tissue-type plasminogen activator [K01343; EC 3.4.21.68]
129064951: immunoglobulin heavy chain [K06856]
129065032: protein SSX [K15624]
TFE3 (129065209): transcription factor E3 isoform X1 [K09105]
KDM6A (129065250): lysine-specific demethylase 6A isoform X1 [K11447; EC 1.14.11.68]
TSPAN7 (129065268): tetraspanin-7 [K06571]
MYCN (129065273): LOW QUALITY PROTEIN: N-myc proto-oncogene protein [K09109]
PDGFA (129065324): platelet-derived growth factor subunit A isoform X1 [K04359]
129065573: RNA-binding protein EWS [K13209]
BCL11B (129065690): B-cell lymphoma/leukemia 11B isoform X1 [K22046]
FUT8 (129065955): alpha-(1,6)-fucosyltransferase isoform X1 [K00717; EC 2.4.1.68]
MAX (129065957): protein max isoform X1 [K04453]
SIX4 (129065982): homeobox protein SIX4 isoform X1 [K15615]
SIX1 (129065986): homeobox protein SIX1 [K15614]
129066330: interleukin-3-like [K04736]
TLX3 (129066347): T-cell leukemia homeobox protein 3 [K15607]
CD14 (129066417): monocyte differentiation antigen CD14 [K04391]
CSF2 (129066446): granulocyte-macrophage colony-stimulating factor [K05427]
CSF1R (129066552): macrophage colony-stimulating factor 1 receptor [K05090; EC 2.7.10.1]
BAK1 (129066993): bcl-2 homologous antagonist/killer [K14021]
PTCRA (129067045): LOW QUALITY PROTEIN: pre T-cell antigen receptor alpha [K06056]
RXRB (129067366): retinoic acid receptor RXR-beta isoform X1 [K08525]
CDKN1A (129067419): cyclin-dependent kinase inhibitor 1 [K06625]
RUNX2 (129067498): runt-related transcription factor 2 isoform X1 [K09278]
SUPT3H (129067499): transcription initiation protein SPT3 homolog isoform X1 [K11313]
HDAC2 (129067712): histone deacetylase 2 [K06067; EC 3.5.1.98]
ID2 (129067774): DNA-binding protein inhibitor ID-2 [K17693]
ETV7 (129067947): transcription factor ETV7 [K03211]
RELA (129068571): transcription factor p65 [K04735]
MEN1 (129068596): menin isoform X1 [K14970]
PER2 (129068600): period circadian protein homolog 2 [K02633]
NCOR1 (129068777): nuclear receptor corepressor 1 isoform X1 [K04650]
IGFBP3 (129068926): insulin-like growth factor-binding protein 3 isoform X1 [K10138]
HDAC1 (129069270): histone deacetylase 1 [K06067; EC 3.5.1.98]
CDKN2C (129069656): cyclin-dependent kinase 4 inhibitor C [K06622]
PLAU (129069768): urokinase-type plasminogen activator [K01348; EC 3.4.21.73]
HHEX (129069824): hematopoietically-expressed homeobox protein HHEX [K08024]
GADD45A (129069921): growth arrest and DNA damage-inducible protein GADD45 alpha [K04402]
JMJD1C (129069956): probable JmjC domain-containing histone demethylation protein 2C isoform X1 [K11449; EC 1.14.11.-]
DDX5 (129070214): probable ATP-dependent RNA helicase DDX5 [K12823; EC 5.6.2.7]
CD40 (129070434): tumor necrosis factor receptor superfamily member 5 [K03160]
MMP9 (129070437): matrix metalloproteinase-9 [K01403; EC 3.4.24.35]
SS18L1 (129070589): calcium-responsive transactivator [K15623]
CEBPB (129070619): CCAAT/enhancer-binding protein beta [K10048]
BCL2L1 (129070790): bcl-2-like protein 1 isoform X1 [K04570]
129071112: FMS-like tyrosine kinase 1 [K05096; EC 2.7.10.1]
IL2RB (129071253): interleukin-2 receptor subunit beta [K05069]
IGF1 (129071377): insulin-like growth factor I isoform X1 [K05459]
CD86 (129071710): T-lymphocyte activation antigen CD86 [K05413]
129071919: T cell receptor alpha chain V region [K10784]
129071926: T cell receptor alpha chain V region [K10784]
129072013: histone H3.3A-like [K11253]
REL (129072034): proto-oncogene c-Rel isoform X1 [K09254]
PAX8 (129072158): paired box protein Pax-8 [K09293]
TP53 (129072290): cellular tumor antigen p53 [K04451]
HPGD (129072457): 15-hydroxyprostaglandin dehydrogenase [NAD(+)] [K00069; EC 1.1.1.141]
129073007: histone H3.3A [K11253]
129073218: RNA-binding protein FUS [K13098]
129073226: RNA-binding protein EWS [K13209]
GRIA3 (129073349): glutamate receptor 3 [K05199]
FLT3 (129073410): receptor-type tyrosine-protein kinase FLT3 [K05092; EC 2.7.10.1]
FLT1 (129073492): vascular endothelial growth factor receptor 1 [K05096; EC 2.7.10.1]
NFKBIZ (129073695): NF-kappa-B inhibitor zeta [K14242]
CEBPE (129074045): CCAAT/enhancer-binding protein epsilon [K10051]
129074073: LOW QUALITY PROTEIN: granzyme H-like [K01353; EC 3.4.21.79]
129074074: granzyme B-like [K01353; EC 3.4.21.79]
CCND2 (129074231): G1/S-specific cyclin-D2 [K10151]
IL1R2 (129074243): interleukin-1 receptor type 2 [K04387]
RUNX1 (129074356): runt-related transcription factor 1 isoform X1 [K08367]
ERG (129074550): transcriptional regulator ERG isoform X1 [K09435]
POLK (129074622): DNA polymerase kappa isoform X1 [K03511; EC 2.7.7.7]
TMPRSS2 (129074669): transmembrane protease serine 2 isoform X1 [K09633; EC 3.4.21.122]
MEF2C (129074670): myocyte-specific enhancer factor 2C isoform X1 [K04454]
MAF (129075173): transcription factor Maf isoform X1 [K09035]
FLI1 (129075371): Friend leukemia integration 1 transcription factor isoform X1 [K09436]
PAX7 (129075566): paired box protein Pax-7 isoform X1 [K09381]
ZBTB17 (129075630): zinc finger and BTB domain-containing protein 17 [K10500]
DDIT3 (129075812): DNA damage-inducible transcript 3 protein [K04452]
MLF1 (129075836): myeloid leukemia factor 1 isoform X1 [K15622]
MDM2 (129075868): E3 ubiquitin-protein ligase Mdm2 isoform X1 [K06643; EC 2.3.2.27]
DUSP6 (129075937): dual specificity protein phosphatase 6 [K21946; EC 3.1.3.16, 3.1.3.48]
HMGA2 (129075989): high mobility group protein HMGI-C [K09283]
LDB1 (129077136): LIM domain-binding protein 1 isoform X1 [K15617]
TLX1 (129077288): T-cell leukemia homeobox protein 1 isoform X1 [K09340]
NSD2 (129077476): histone-lysine N-methyltransferase NSD2 [K11424; EC 2.1.1.357]
PROM1 (129077537): prominin-1 [K06532]
CCNT2 (129077572): cyclin-T2 isoform X1 [K15188]
KLF3 (129077577): Krueppel-like factor 3 [K15605]
ITGAM (129078002): integrin alpha-M [K06461]
FUS (129078007): RNA-binding protein FUS isoform X1 [K13098]
129078113: RNA-binding protein EWS [K13209]
NUPR1 (129078137): nuclear protein 1 [K15626]
MLLT3 (129078351): protein AF-9 isoform X1 [K15187]
SS18 (129078652): protein SSXT isoform X1 [K15623]
129079004: DNA-binding protein inhibitor ID2 [K17693]
RXRA (129079171): retinoic acid receptor RXR-alpha isoform X1 [K08524]
CDK9 (129079252): cyclin-dependent kinase 9 [K02211; EC 2.7.11.22, 2.7.11.23]
PBX3 (129079265): pre-B-cell leukemia transcription factor 3 isoform X1 [K15610]
NR4A3 (129079394): nuclear receptor subfamily 4 group A member 3 [K08559]
TRAF1 (129079617): TNF receptor-associated factor 1 [K03172]
PAX5 (129079688): paired box protein Pax-5 [K09383]
ETV5 (129079853): ETS translocation variant 5 [K15593]
BCL6 (129079870): B-cell lymphoma 6 protein isoform X1 [K15618]
ELANE (129080092): neutrophil elastase [K01327; EC 3.4.21.37]
NGFR (129080218): tumor necrosis factor receptor superfamily member 16 [K02583]
MPO (129080247): myeloperoxidase [K10789; EC 1.11.2.2]
PAX3 (129080619): paired box protein Pax-3 isoform X1 [K09381]
FEV (129080632): protein FEV [K09437]
LMO2 (129080729): rhombotin-2 [K15612]
WT1 (129080734): Wilms tumor protein isoform X1 [K09234]
FOXO1 (129080954): forkhead box protein O1 [K07201]
GADD45B (129081112): growth arrest and DNA damage-inducible protein GADD45 beta [K04402]
CCNA1 (129081141): cyclin-A1 [K06627]
MEIS1 (129081335): homeobox protein Meis1 isoform X1 [K15613]
DOT1L (129081426): histone-lysine N-methyltransferase, H3 lysine-79 specific isoform X1 [K11427; EC 2.1.1.360]
DDB2 (129081434): DNA damage-binding protein 2 [K10140]
SPI1 (129081512): transcription factor PU.1 isoform X1 [K09438]
TCF3 (129081561): transcription factor E2-alpha isoform X1 [K09063]
RXRG (129082073): retinoic acid receptor RXR-gamma [K08526]
PBX1 (129082074): pre-B-cell leukemia transcription factor 1 isoform X1 [K09355]
GADD45G (129082291): growth arrest and DNA damage-inducible protein GADD45 gamma [K04402]
ARNT2 (129082673): aryl hydrocarbon receptor nuclear translocator 2 isoform X1 [K15589]
BAX (129082924): apoptosis regulator BAX [K02159]
BCL2A1 (129083099): bcl-2-related protein A1 [K02162]
129083143: histone H3.3A-like [K11253]
CEBPA (129083167): CCAAT/enhancer-binding protein alpha [K09055]
BAIAP3 (129083359): BAI1-associated protein 3 isoform X1 [K15621]
CXCL8 (129083830): interleukin-8 [K10030]
MYC (129084081): myc proto-oncogene protein [K04377]
EYA1 (129084199): eyes absent homolog 1 isoform X1 [K15616; EC 3.1.3.48]
RUNX1T1 (129084201): protein CBFA2T1 isoform X1 [K10053]
PTK2 (129084348): focal adhesion kinase 1 isoform X1 [K05725; EC 2.7.10.2]
SP1 (129084812): transcription factor Sp1 [K04684]
ITGB7 (129084815): integrin beta-7 [K06590]
ATF1 (129084850): cyclic AMP-dependent transcription factor ATF-1 isoform X1 [K09053]
CCNT1 (129084882): cyclin-T1 [K15188]
CDKN1B (129085013): cyclin-dependent kinase inhibitor 1B [K06624]
ETV6 (129085018): transcription factor ETV6 isoform X1 [K03211]
NFKB1 (129085322): nuclear factor NF-kappa-B p105 subunit isoform X1 [K02580]
AFF1 (129085373): AF4/FMR2 family member 1 [K15184]
BMP2K (129085533): BMP-2-inducible protein kinase [K08854; EC 2.7.11.1]
ZEB1 (129085829): zinc finger E-box-binding homeobox 1 [K09299]
ZBTB16 (129085863): zinc finger and BTB domain-containing protein 16 [K10055]
BIRC3 (129085864): baculoviral IAP repeat-containing protein 3 [K16060]
KMT2A (129085933): histone-lysine N-methyltransferase 2A isoform X1 [K09186; EC 2.1.1.354]
BIRC2 (129085986): baculoviral IAP repeat-containing protein 2 [K16060]
ATM (129086012): serine-protein kinase ATM [K04728; EC 2.7.11.1]
129086041: stromelysin-1-like [K01394; EC 3.4.24.17]
BMI1 (129086293): polycomb complex protein BMI-1 [K11459]
TAF15 (129086575): TATA-binding protein-associated factor 2N [K14651]
129086585: histone H3.3A [K11253]
ASPSCR1 (129086623): tether containing UBX domain for GLUT4 isoform X1 [K15627]
ETV4 (129086630): ETS translocation variant 4 isoform X1 [K15592]
JUP (129086957): junction plakoglobin [K10056]
RARA (129087044): retinoic acid receptor alpha isoform X1 [K08527]
EWSR1 (129087299): RNA-binding protein EWS isoform X1 [K13209]
TGFBR2 (129088202): TGF-beta receptor type-2 [K04388; EC 2.7.11.30]
PPARG (129088213): peroxisome proliferator-activated receptor gamma isoform X1 [K08530]
MITF (129088216): microphthalmia-associated transcription factor isoform X1 [K09455]

## Related pathways
p53 signaling pathway; Renal cell carcinoma; Prostate cancer; Thyroid cancer; Acute myeloid leukemia
